Organism: Nocardia wallacei. Proteins placed by automatic annotation (unreviewed entries).

Sub-pathway: sn-glycerol 3-phosphate from glycerol
Step 1 of 1: glycerol kinase (EC 2.7.1.30). Genes: glpK_2 (NWFMUON74_45480, A0A7G1KQE0), glpK_1 (NWFMUON74_45450, A0A7G1KRD1)
  glycerol + ATP = sn-glycerol 3-phosphate + ADP + H(+) [RHEA:21644]

Pathway: glycerol degradation via glycerol kinase pathway (polyol metabolism) in Nocardia wallacei.
